Bacterial invasion of epithelial cells - Numida meleagris (helmeted guineafowl)
KEGG pathway nmel05100
Organism: Numida meleagris (helmeted guineafowl) (Eukaryotes > Animals > Birds > Galliformes)
Projected from a reference pathway through KEGG orthologs, so not all of it need apply to this organism.
Class: Human Diseases > Infectious disease: bacterial

Interactions and regulation (reference wiring, genes placed by orthology)
* Key: -> activation, -| inhibition, => induced expression, =| repressed expression, --- binding, -+- dissociation, ..> indirect effect, -/- lost interaction, ... state change.
* 110404211 [CDH1] -> CTNNB1
* CTNNB1 is linked to CTNNA2/CTNNA3/CTNNA1 and ARHGAP10 (relation type not given)
* ARHGAP10 -> ACTB/ACTG1/110403650 [ACTB_G1]
* CBL ubiquitinates MET
* MET phosphorylates GAB1
* GAB1 -> PIK3R2 group (PIK3R2, PIK3R1, PIK3R3, PIK3CB, PIK3CA, PIK3CD); CRKL/CRK
* PIK3R2 group -> CDC42
* CDC42 -> WASL
* WASL -> ACTR2 group (ACTR2, ACTR3B, ACTR3, ARPC5, ARPC5L, ARPC3, ARPC1A, ARPC1B, ARPC2)
* ACTR2 group -> ACTB/ACTG1/110403650 [ACTB_G1]
* CRKL/CRK -> DOCK1
* DOCK1 -> RAC1
* RAC1 -> WASF1/WASF2
* WASF1/WASF2 -> ACTR2 group
* SRC -> HCLS1/CTTN; PTK2
* HCLS1/CTTN -> DNM3/DNM1/110391833 [DNM2]
* PTK2 -> BCAR1
* BCAR1 phosphorylates PXN
* PXN -> ACTB/ACTG1/110403650 [ACTB_G1]
* FN1 -> ITGB1
* ITGB1 -> ILK
* ILK phosphorylates PXN
* ARHGEF26 -> RHOG/110403360 [RHOG]
* RHOG/110403360 [RHOG] -> ELMO1/ELMO2/ELMO3
* ELMO1/ELMO2/ELMO3 -> DOCK1
* RHOA -> ACTB/ACTG1/110403650 [ACTB_G1]
* VCL -> ACTB/ACTG1/110403650 [ACTB_G1]

Genes
* 110404211: cadherin-1 [K05689]
* CTNNB1 (110395154): catenin beta-1 [K02105]
* CTNNA2 (110398333): catenin alpha-2 isoform X1 [K05691]
* CTNNA3 (110399832): catenin alpha-3 [K05691]
* CTNNA1 (110405548): catenin alpha-1 [K05691]
* ARHGAP10 (110398596): rho GTPase-activating protein 10 isoform X1 [K13736]
* MET (110392601): hepatocyte growth factor receptor [K05099; EC 2.7.10.1]
* GAB1 (110397604): GRB2-associated-binding protein 1 isoform X1 [K09593]
* PIK3R2 (110388756): phosphatidylinositol 3-kinase regulatory subunit beta [K02649]
* PIK3R1 (110389564): phosphatidylinositol 3-kinase regulatory subunit alpha isoform X1 [K02649]
* PIK3R3 (110402756): phosphatidylinositol 3-kinase regulatory subunit gamma [K02649]
* PIK3CB (110397252): phosphatidylinositol 4,5-bisphosphate 3-kinase catalytic subunit beta isoform [K00922; EC 2.7.1.153]
* PIK3CA (110398160): phosphatidylinositol 4,5-bisphosphate 3-kinase catalytic subunit alpha isoform [K00922; EC 2.7.1.153]
* PIK3CD (110408755): phosphatidylinositol 4,5-bisphosphate 3-kinase catalytic subunit delta isoform [K00922; EC 2.7.1.153]
* CRKL (110406265): crk-like protein [K04438]
* CRK (110407619): adapter molecule crk isoform X1 [K04438]
* DOCK1 (110400523): dedicator of cytokinesis protein 1 isoform X1 [K13708]
* CDC42 (110408527): cell division control protein 42 homolog [K04393]
* RAC1 (110405694): ras-related C3 botulinum toxin substrate 1 isoform X1 [K04392]
* WASL (110392547): neural Wiskott-Aldrich syndrome protein isoform X1 [K23612]
* WASF1 (110396515): wiskott-Aldrich syndrome protein family member 1 isoform X1 [K05753]
* WASF2 (110387318): wiskott-Aldrich syndrome protein family member 2 [K05748]
* ACTR2 (110396013): actin-related protein 2 [K17260]
* ACTR3B (110393421): actin-related protein 3B isoform X1 [K18584]
* ACTR3 (110399818): actin-related protein 3 [K18584]
* ARPC1A (110405737): actin-related protein 2/3 complex subunit 1A [K05757]
* ARPC1B (110405738): actin-related protein 2/3 complex subunit 1B [K05757]
* ARPC2 (110400558): actin-related protein 2/3 complex subunit 2 [K05758]
* ARPC3 (110406307): actin-related protein 2/3 complex subunit 3 [K05756]
* ARPC5 (110402301): actin-related protein 2/3 complex subunit 5 [K05754]
* ARPC5L (110406908): actin-related protein 2/3 complex subunit 5-like protein [K05754]
* 110403650: actin, cytoplasmic type 5 [K05692]
* ACTB (110406159): actin, cytoplasmic 1 [K05692]
* ACTG1 (110407139): actin, cytoplasmic 2 [K05692]
* SEPTIN2 (110398392): septin-2 isoform X1 [K16942]
* 110406600: septin-2 [K16942]
* SEPTIN3 (110391383): neuronal-specific septin-3 isoform X1 [K16938]
* 110405750: septin-4-like isoform X1 [K16938]
* SEPTIN9 (110407169): septin-9 isoform X1 [K16938]
* SEPTIN11 (110399097): septin-11 isoform X1 [K16939]
* SEPTIN6 (110403154): septin-6 isoform X1 [K16939]
* SEPTIN8 (110405470): septin-8 isoform X1 [K16939]
* CBL (110387634): E3 ubiquitin-protein ligase CBL isoform X1 [K04707; EC 2.3.2.27]
* SHC1 (110391258): SHC-transforming protein 1 isoform X1 [K06279]
* SHC2 (110389019): SHC-transforming protein 2 [K17447]
* SHC3 (110390178): SHC-transforming protein 3 [K17448]
* SHC4 (110403695): SHC-transforming protein 4 [K17449]
* CD2AP (110395649): CD2-associated protein isoform X1 [K13738]
* DNM3 (110402688): dynamin-3 isoform X1 [K01528; EC 3.6.5.5]
* DNM1 (110407063): dynamin-1 isoform X1 [K01528; EC 3.6.5.5]
* 110391833: dynamin-2-like [K23484; EC 3.6.5.5]
* CLTA (110389422): clathrin light chain [K04644]
* CLTB (110405418): clathrin light chain [K04645]
* CLTCL1 (110406184): clathrin heavy chain 2 isoform X1 [K04646]
* CLTC (110407921): clathrin heavy chain 1 isoform X1 [K04646]
* CAV1 (110392605): caveolin-1 [K06278]
* CAV2 (110392606): caveolin-2 [K12958]
* CAV3 (110404959): caveolin-3 [K12959]
* HCLS1 (110392314): hematopoietic lineage cell-specific protein isoform X1 [K06106]
* CTTN (110401262): src substrate cortactin isoform X1 [K06106]
* SRC (110408003): proto-oncogene tyrosine-protein kinase Src [K05704; EC 2.7.10.2]
* PTK2 (110393818): focal adhesion kinase 1 isoform X1 [K05725; EC 2.7.10.2]
* BCAR1 (110404454): breast cancer anti-estrogen resistance protein 1 isoform X1 [K05726]
* PXN (110406215): paxillin isoform X1 [K05760]
* FN1 (110399842): fibronectin isoform X1 [K05717]
* ITGB1 (110393676): integrin beta-1 isoform X1 [K05719]
* ILK (110391748): integrin-linked protein kinase [K06272; EC 2.7.11.1]
* MAD2L2 (110387003): mitotic spindle assembly checkpoint protein MAD2B [K13728]
* ARHGEF26 (110397483): rho guanine nucleotide exchange factor 26 [K13744]
* RHOG (110392113): rho-related GTP-binding protein RhoG [K07863]
* 110403360: rho-related GTP-binding protein RhoG-like [K07863]
* ELMO1 (110393237): engulfment and cell motility protein 1 isoform X1 [K12366]
* ELMO2 (110408132): engulfment and cell motility protein 2 isoform X1 [K18985]
* ELMO3 (110404092): engulfment and cell motility protein 3 [K19241]
* RHOA (110404968): transforming protein RhoA [K04513]
* VCL (110400515): vinculin isoform X1 [K05700]
